L-kynurenine degradation in Pneumocystis carinii B80

Class: Amino-acid degradation. Proteins placed by automatic annotation (unreviewed entries).

Sub-pathway: L-alanine and anthranilate from L-kynurenine
Step 1 of 1: kynureninase (EC 3.7.1.3). Genes: BNA5 (T552_00780, A0A0W4ZPL5)
  3-hydroxy-L-kynurenine + H2O = 3-hydroxyanthranilate + L-alanine + H(+) [RHEA:25143]
  L-kynurenine + H2O = anthranilate + L-alanine + H(+) [RHEA:16813]
